Organism: Flavobacterium aquatile LMG 4008 = ATCC 11947. Proteins placed by automatic annotation (unreviewed entries).

Sub-pathway: L-serine from 3-phospho-D-glycerate
Step 2 of 3: phosphoserine transaminase (EC 2.6.1.52). Genes: serC (LG45_08635, A0A095SVC1)
  O-phospho-L-serine + 2-oxoglutarate = 3-phosphooxypyruvate + L-glutamate [RHEA:14329]
  4-(phosphooxy)-L-threonine + 2-oxoglutarate = (R)-3-hydroxy-2-oxo-4-phosphooxybutanoate + L-glutamate [RHEA:16573]

Pathway: L-serine biosynthesis (amino-acid biosynthesis) in Flavobacterium aquatile LMG 4008 = ATCC 11947.
